Sulfur metabolism - Clostridium cellulosi
KEGG pathway ccel00920
Organism: Clostridium cellulosi (Prokaryotes > Bacteria > Clostridia > unclassified Oscillospiraceae)
Genes are placed on KEGG's reference pathway by orthology. The organism may not use every step.
Class: Metabolism > Energy metabolism

[Cysteine biosynthesis, serine => cysteine (module M00021, complete in this genome)]
(1) L-Serine => O-Acetyl-L-serine. L-Serine + Acetyl-CoA <=> O-Acetyl-L-serine + CoA (R00586, EC 2.3.1.30). Catalysed by serine O-acetyltransferase: cysE (CCDG5_1683).
(2) O-Acetyl-L-serine + Hydrogen sulfide => L-Cysteine. O-Acetyl-L-serine + Hydrogen sulfide <=> L-Cysteine + Acetate (R00897, EC 2.5.1.47). Catalysed by cysteine synthase: mccA (CCDG5_0844), cysK1 (CCDG5_1673), cysK3 (CCDG5_1697).

[Further reactions]
- 3'-Phosphoadenylyl sulfate => Adenylyl sulfate. 3'-Phosphoadenylyl sulfate + H2O <=> Adenylyl sulfate + Orthophosphate (R00508, EC 3.1.3.7). Catalysed by bifunctional oligoribonuclease and PAP phosphatase NrnA: CCDG5_2072.
- L-Homoserine => O-Succinyl-L-homoserine. Succinyl-CoA + L-Homoserine <=> CoA + O-Succinyl-L-homoserine (R01777, EC 2.3.1.46). Catalysed by homoserine O-succinyltransferase/O-acetyltransferase: metA (CCDG5_0089).

[Modules complete in this genome]
- Cysteine biosynthesis, serine => cysteine (M00021)
